IMP biosynthesis via salvage pathway in Rhodococcus rhodnii LMG 5362

Class: Purine metabolism. Proteins placed by automatic annotation (unreviewed entries).

Sub-pathway: IMP from hypoxanthine
Step 1 of 1: hypoxanthine phosphoribosyltransferase (EC 2.4.2.8). Genes: Rrhod_0360 (R7WSK2)
  GMP + diphosphate = guanine + 5-phospho-alpha-D-ribose 1-diphosphate [RHEA:25424]
  IMP + diphosphate = hypoxanthine + 5-phospho-alpha-D-ribose 1-diphosphate [RHEA:17973]
